A KEGG organism pathway
Organism: Rhinopithecus bieti (black snub-nosed monkey) (Eukaryotes > Animals > Mammals > Primates)
Derived from the reference map by orthology, which does not show that the pathway is active here.

Interactions and regulation (reference wiring, genes placed by orthology):
- Calcium cation activates CASR.
- CASR activates GNAI3/GNAI2/GNAI1 and GNAQ/GNA11.
- GNAI3/GNAI2/GNAI1 inhibits ADCY1 group (ADCY1, ADCY2, ADCY3, ADCY4, ADCY5, ADCY6, ADCY7, ADCY8, ADCY9).
- ADCY1 group activates 3',5'-Cyclic AMP.
- GNAQ/GNA11 activates PLCB2 group (PLCB2, PLCB1, PLCB4, PLCB3).
- PLCB2 group activates D-myo-Inositol 1,4,5-trisphosphate.
- D-myo-Inositol 1,4,5-trisphosphate activates ITPR1/ITPR2/ITPR3.
- GCM1/GCM2 induces expression of PTH.
- MAFB induces expression of PTH.
- GATA3 induces expression of PTH.
- SP1 induces expression of PTH.
- FGF23 activates FGFR1.
- FGFR1 binds KL.
- Calcitriol activates VDR.
- VDR represses expression of PTH.
- MAPK3/MAPK1 activates EGR1.
- EGR1 represses expression of PTH.
- The complex of FGFR1 + KL indirectly activates MAPK3/MAPK1.
- MAPK3/MAPK1 activates SGK1 by phosphorylation.
- MAPK3/MAPK1 indirectly inhibits CYP27B1.
- MAPK3/MAPK1 indirectly activates CYP24A1.
- SGK1 activates WNK2 group (WNK2, WNK1, WNK4, 108543338 [WNK]) and NHERF1 by phosphorylation.
- WNK2 group activates 108525818 [TRPV5]/108541751 [TRPV5] and OXSR1/STK39 by phosphorylation.
- OXSR1/STK39 activates SLC12A3 by phosphorylation.
- Calcium cation activates PRKCA/PRKCB/PRKCG.
- PRKCA/PRKCB/PRKCG activates 108525818 [TRPV5]/108541751 [TRPV5] and NHERF1 by phosphorylation.
- SLC34A2/SLC34A3/SLC34A1 binds NHERF1.
- PTH activates PTH1R.
- PTH1R activates ARRB2/ARRB1, GNAQ/GNA11, GNAS/108541626 [GNAS], GNA12/GNA13 and GNAI3/GNAI2/GNAI1.
- PLCB2 group activates Diacylglycerol.
- Diacylglycerol activates PRKCA/PRKCB/PRKCG.
- GNA12/GNA13 activates ARHGEF1/ARHGEF11/AKAP13.
- ARHGEF1/ARHGEF11/AKAP13 activates RHOA.
- RHOA activates PLD2/PLD1.
- GNAS/108541626 [GNAS] activates ADCY1 group.
- 3',5'-Cyclic AMP activates PRKACA group (PRKACA, PRKACB, PRKACG, 108540003 [PKA]).
- PRKACA group indirectly activates CYP27B1.
- PRKACA group indirectly inhibits CYP24A1 and MEF2A/MEF2C/MEF2D.
- PRKACA group activates 108525818 [TRPV5]/108541751 [TRPV5], NHERF1, NACA/NACA2, CREB1 group (CREB1, ATF2, CREB3L3, CREB3L4, CREB3, CREB3L1, CREB3L2, ATF4, CREB5, ATF6B) and RUNX2 by phosphorylation.
- PRKACA group indirectly induces expression of NR4A2.
- NR4A2 induces expression of FGF23.
- MEF2A/MEF2C/MEF2D induces expression of SOST.
- RUNX2 induces expression of MMP13.
- CREB1 group induces expression of TNFSF11, BCL2, CDKN1A and FOS.
- ARRB2/ARRB1 activates ARAF/BRAF/RAF1.
- ARAF/BRAF/RAF1 activates MAP2K1 by phosphorylation.
- MAP2K1 activates MAPK3/MAPK1 by phosphorylation.
- GNAI3/GNAI2/GNAI1 activates MMP14 group (MMP14, MMP15, MMP16, MMP17, MMP25).
- MMP14 group activates HBEGF.
- HBEGF activates EGFR.
- EGFR indirectly activates MAPK3/MAPK1.
- PTHLH activates PTH1R.
- NACA/NACA2 induces expression of BGLAP and LRP6/LRP5.
- FOS binds RUNX2.

Genes:
- PLD2 (108524801): phospholipase D2 [K01115; EC 3.1.4.4]
- PLD1 (108540404): phospholipase D1 [K01115; EC 3.1.4.4]
- BCL2 (108526412): apoptosis regulator Bcl-2 isoform X1 [K02161]
- PRKCA (108517746): protein kinase C alpha type [K02677; EC 2.7.11.13]
- LRP6 (108523789): low-density lipoprotein receptor-related protein 6 isoform X1 [K03068]
- LRP5 (108538510): LOW QUALITY PROTEIN: low-density lipoprotein receptor-related protein 5 [K03068]
- NACA (108516044): nascent polypeptide-associated complex subunit alpha [K03626]
- NACA2 (108528837): nascent polypeptide-associated complex subunit alpha [K03626]
- PRKACA (108514761): cAMP-dependent protein kinase catalytic subunit alpha [K04345; EC 2.7.11.11]
- PRKACB (108527683): cAMP-dependent protein kinase catalytic subunit beta isoform X1 [K04345; EC 2.7.11.11]
- PRKACG (108530264): cAMP-dependent protein kinase catalytic subunit gamma [K04345; EC 2.7.11.11]
- 108540003: cAMP-dependent protein kinase catalytic subunit alpha-like [K04345; EC 2.7.11.11]
- GNA12 (108543875): guanine nucleotide-binding protein subunit alpha-12 isoform X1 [K04346]
- EGFR (108522039): epidermal growth factor receptor isoform X1 [K04361; EC 2.7.10.1]
- FGFR1 (108512401): fibroblast growth factor receptor 1 isoform X1 [K04362; EC 2.7.10.1]
- BRAF (108541537): serine/threonine-protein kinase B-raf isoform X1 [K04365; EC 2.7.11.1]
- RAF1 (108517986): RAF proto-oncogene serine/threonine-protein kinase isoform X1 [K04366; EC 2.7.11.1]
- MAP2K1 (108514672): dual specificity mitogen-activated protein kinase kinase 1 [K04368; EC 2.7.12.2]
- MAPK3 (108523695): mitogen-activated protein kinase 3 isoform X1 [K04371; EC 2.7.11.24]
- MAPK1 (108536070): mitogen-activated protein kinase 1 [K04371; EC 2.7.11.24]
- ATF4 (108520463): cyclic AMP-dependent transcription factor ATF-4 [K04374]
- FOS (108534930): proto-oncogene c-Fos [K04379]
- ARRB2 (108520727): beta-arrestin-2 isoform X1 [K04439]
- ARRB1 (108537632): beta-arrestin-1 isoform X1 [K04439]
- ATF2 (108527163): LOW QUALITY PROTEIN: cyclic AMP-dependent transcription factor ATF-2 [K04450]
- MEF2C (108541059): myocyte-specific enhancer factor 2C isoform X1 [K04454]
- RHOA (108526989): transforming protein RhoA [K04513]
- PTH1R (108517650): parathyroid hormone/parathyroid hormone-related peptide receptor isoform X1 [K04585]
- CASR (108541446): extracellular calcium-sensing receptor isoform X1 [K04612]
- GNAI3 (108519632): guanine nucleotide-binding protein G(k) subunit alpha [K04630]
- GNAI2 (108526962): guanine nucleotide-binding protein G(i) subunit alpha-2 isoform X1 [K04630]
- GNAI1 (108534866): LOW QUALITY PROTEIN: guanine nucleotide-binding protein G(i) subunit alpha-1 [K04630]
- GNAS (108541624): guanine nucleotide-binding protein G(s) subunit alpha isoforms XLas isoform X1 [K04632]
- 108541626: neuroendocrine secretory protein 55 [K04632]
- GNAQ (108542641): guanine nucleotide-binding protein G(q) subunit alpha isoform X1 [K04634]
- GNA11 (108512657): guanine nucleotide-binding protein subunit alpha-11 [K04635]
- GNA13 (108517753): guanine nucleotide-binding protein subunit alpha-13 [K04639]
- SP1 (108521535): transcription factor Sp1 [K04684]
- ITPR1 (108528737): inositol 1,4,5-trisphosphate receptor type 1 isoform X1 [K04958]
- ITPR2 (108523739): LOW QUALITY PROTEIN: inositol 1,4,5-trisphosphate receptor type 2 [K04959]
- ITPR3 (108516255): inositol 1,4,5-trisphosphate receptor type 3 [K04960]
- 108525818: transient receptor potential cation channel subfamily V member 5-like [K04974]
- 108541751: transient receptor potential cation channel subfamily V member 5-like [K04974]
- PTH (108535511): parathyroid hormone isoform X1 [K05261]
- TNFSF11 (108514105): tumor necrosis factor ligand superfamily member 11 isoform X1 [K05473]
- PLCB2 (108526885): 1-phosphatidylinositol 4,5-bisphosphate phosphodiesterase beta-2 isoform X1 [K05858; EC 3.1.4.11]
- PLCB1 (108527553): 1-phosphatidylinositol 4,5-bisphosphate phosphodiesterase beta-1 [K05858; EC 3.1.4.11]
- PLCB4 (108527564): 1-phosphatidylinositol 4,5-bisphosphate phosphodiesterase beta-4 isoform X1 [K05858; EC 3.1.4.11]
- PLCB3 (108542252): 1-phosphatidylinositol 4,5-bisphosphate phosphodiesterase beta-3 [K05858; EC 3.1.4.11]
- CREB1 (108540349): cyclic AMP-responsive element-binding protein 1 isoform X1 [K05870]
- CDKN1A (108528336): LOW QUALITY PROTEIN: cyclin-dependent kinase inhibitor 1 [K06625]
- CYP24A1 (108521781): 1,25-dihydroxyvitamin D(3) 24-hydroxylase, mitochondrial [K07436; EC 1.14.15.16]
- CYP27B1 (108524407): 25-hydroxyvitamin D-1 alpha hydroxylase, mitochondrial [K07438; EC 1.14.15.18]
- MMP14 (108523596): matrix metalloproteinase-14 [K07763; EC 3.4.24.80]
- MMP13 (108514066): collagenase 3 isoform X1 [K07994; EC 3.4.24.-]
- MMP15 (108533893): matrix metalloproteinase-15 (membrane-inserted) [K07995; EC 3.4.24.-]
- MMP16 (108545010): matrix metalloproteinase-16 (membrane-inserted) [K07996; EC 3.4.24.-]
- MMP17 (108527498): matrix metalloproteinase-17 (membrane-inserted) [K07997; EC 3.4.24.-]
- MMP25 (108523342): matrix metalloproteinase-25 (membrane-inserted) [K08003; EC 3.4.24.-]
- ADCY1 (108534793): adenylate cyclase type 1 isoform X1 [K08041; EC 4.6.1.1]
- ADCY2 (108536960): adenylate cyclase type 2 isoform X1 [K08042; EC 4.6.1.1]
- ADCY3 (108543021): adenylate cyclase type 3 isoform X1 [K08043; EC 4.6.1.1]
- ADCY4 (108540946): adenylate cyclase type 4 isoform X1 [K08044; EC 4.6.1.1]
- ADCY5 (108517430): LOW QUALITY PROTEIN: adenylate cyclase type 5 [K08045; EC 4.6.1.1]
- ADCY6 (108543933): adenylate cyclase type 6 [K08046; EC 4.6.1.1]
- ADCY7 (108522948): adenylate cyclase type 7 isoform X1 [K08047; EC 4.6.1.1]
- ADCY8 (108514094): adenylate cyclase type 8 [K08048; EC 4.6.1.1]
- ADCY9 (108538326): adenylate cyclase type 9 isoform X1 [K08049; EC 4.6.1.1]
- HBEGF (108530840): proheparin-binding EGF-like growth factor [K08523]
- RXRA (108513168): retinoic acid receptor RXR-alpha isoform X1 [K08524]
- RXRB (108540287): retinoic acid receptor RXR-beta isoform X1 [K08525]
- RXRG (108538378): retinoic acid receptor RXR-gamma isoform X1 [K08526]
- VDR (108515961): vitamin D3 receptor isoform X1 [K08539]
- NR4A2 (108538767): nuclear receptor subfamily 4 group A member 2 isoform X1 [K08558]
- OXSR1 (108512231): LOW QUALITY PROTEIN: serine\/threonine-protein kinase OSR1 [K08835; EC 2.7.11.1]
- STK39 (108526658): LOW QUALITY PROTEIN: STE20\/SPS1-related proline-alanine-rich protein kinase [K08835; EC 2.7.11.1]
- ARAF (108530908): serine/threonine-protein kinase A-Raf [K08845; EC 2.7.11.1]
- WNK2 (108516292): serine/threonine-protein kinase WNK2 [K08867; EC 2.7.11.1]
- WNK1 (108519493): LOW QUALITY PROTEIN: serine/threonine-protein kinase WNK1 [K08867; EC 2.7.11.1]
- WNK4 (108526771): serine/threonine-protein kinase WNK4 isoform X1 [K08867; EC 2.7.11.1]
- 108543338: serine/threonine-protein kinase WNK3-like [K08867; EC 2.7.11.1]
- MAFB (108519848): transcription factor MafB [K09036]
- CREB5 (108535460): cyclic AMP-responsive element-binding protein 5 isoform X1 [K09047]
- CREB3L3 (108512141): cyclic AMP-responsive element-binding protein 3-like protein 3 isoform X1 [K09048]
- CREB3L4 (108518846): cyclic AMP-responsive element-binding protein 3-like protein 4 [K09048]
- CREB3 (108518996): LOW QUALITY PROTEIN: cyclic AMP-responsive element-binding protein 3 [K09048]
- CREB3L1 (108519245): cyclic AMP-responsive element-binding protein 3-like protein 1 [K09048]
- CREB3L2 (108542557): cyclic AMP-responsive element-binding protein 3-like protein 2 [K09048]
- ATF6B (108519898): cyclic AMP-dependent transcription factor ATF-6 beta isoform X1 [K09049]
- EGR1 (108541700): early growth response protein 1 [K09203]
- MEF2A (108538670): myocyte-specific enhancer factor 2A isoform X1 [K09260]
- MEF2D (108515548): myocyte-specific enhancer factor 2D isoform X1 [K09262]
- RUNX2 (108533434): runt-related transcription factor 2 isoform X1 [K09278]
- ARHGEF1 (108513891): rho guanine nucleotide exchange factor 1 isoform X1 [K12330]
- ARHGEF11 (108515554): rho guanine nucleotide exchange factor 11 isoform X1 [K12331]
- PDE4A (108517809): cAMP-specific 3',5'-cyclic phosphodiesterase 4A isoform X1 [K13293; EC 3.1.4.53]
- PDE4D (108531003): cAMP-specific 3',5'-cyclic phosphodiesterase 4D isoform X1 [K13293; EC 3.1.4.53]
- PDE4B (108532877): cAMP-specific 3',5'-cyclic phosphodiesterase 4B isoform X1 [K13293; EC 3.1.4.53]
- PDE4C (108534220): cAMP-specific 3',5'-cyclic phosphodiesterase 4C isoform X1 [K13293; EC 3.1.4.53]
- SGK1 (108531834): serine/threonine-protein kinase Sgk1 isoform X1 [K13302; EC 2.7.11.1]
- NHERF1 (108537346): Na(+)/H(+) exchange regulatory cofactor NHE-RF1 [K13365]
- SLC12A3 (108533863): solute carrier family 12 member 3 isoform X1 [K14426]
- SLC34A2 (108525899): sodium-dependent phosphate transport protein 2B isoform X1 [K14683]
- SLC34A3 (108542861): sodium-dependent phosphate transport protein 2C isoform X1 [K14683]
- SLC34A1 (108544773): sodium-dependent phosphate transport protein 2A isoform X1 [K14683]
- KL (108522725): klotho [K14756; EC 3.2.1.31]
- AKAP13 (108520596): A-kinase anchor protein 13 [K16529]
- SOST (108542701): sclerostin [K16834]
- GATA3 (108529920): trans-acting T-cell-specific transcription factor GATA-3 isoform X1 [K17895]
- PRKCB (108538857): protein kinase C beta type [K19662; EC 2.7.11.13]
- PRKCG (108529452): protein kinase C gamma type [K19663; EC 2.7.11.13]
- GCM1 (108519307): chorion-specific transcription factor GCMa [K21598]
- GCM2 (108541587): chorion-specific transcription factor GCMb [K21598]
- FGF23 (108536498): fibroblast growth factor 23 [K22428]
- PTHLH (108531989): parathyroid hormone-related hormone [K22608]
- BGLAP (108515518): osteocalcin [K22609]

The pathway described above: Parathyroid hormone synthesis, secretion and action - Rhinopithecus bieti (black snub-nosed monkey)
KEGG pathway rbb04928
Class: Organismal Systems > Endocrine system
